Organism: Rhodococcus equi 103S. Proteins placed by automatic annotation (unreviewed entries).

Sub-pathway: L-glutamate from L-proline
Step 1 of 2: proline dehydrogenase (EC 1.5.5.2). Genes: REQ_14230 (A0A3S5Y4L4)
  L-proline + a quinone = (S)-1-pyrroline-5-carboxylate + a quinol + H(+) [RHEA:23784]
Step 2 of 2: L-glutamate gamma-semialdehyde dehydrogenase (EC 1.2.1.88). Genes: REQ_14220 (A0A3S5Y4P0)
  L-glutamate 5-semialdehyde + NAD(+) + H2O = L-glutamate + NADH + 2 H(+) [RHEA:30235]

Pathway: L-proline degradation into L-glutamate (amino-acid degradation) in Rhodococcus equi 103S.
